Organism: Chlamydomonas reinhardtii
Source: MapMan bin assignment (MapMan 3, JGI v5.5)

Postranslational modification (1):
CHLRE_07g353000v5

MapMan bin: cell > division;signalling > MAP kinases;minor CHO metabolism > callose;protein
Parent bin: cell > division;signalling > MAP kinases;minor CHO metabolism
Child terms with annotated genes: cell > division;signalling > MAP kinases;minor CHO metabolism > callose;protein > postranslational modification (1)
